Organism: Beta vulgaris subsp. vulgaris
Source: SugarbeetCyc enzyme list, placed on PMN pathways by enzyme name (computationally predicted pathway/genome database)

Reactions in order:
1. CMP-3-deoxy-β-D-manno-octulosonate + lipid IVA (E. coli) => α-Kdo-(2→6)-lipid IVA (E. coli) + CMP + H+ (EC 2.4.99.12)
   enzyme: 3-deoxy-D-manno-octulosonic acid transferase, encoded by BV7_160630_WYJW
2. CMP-3-deoxy-β-D-manno-octulosonate + α-Kdo-(2→6)-lipid IVA (E. coli) => α-Kdo-(2->4)-α-Kdo-(2->6)-lipid IVA (E. coli) + CMP + H+ (EC 2.4.99.13)
   enzyme: KDO transferase, encoded by BV7_160630_WYJW

Genes (1): BV7_160630_WYJW

This is the pathway Kdo transfer to lipid IVA I

Identifier: KDOSYN-PWY
Pathway class: Kdo Transfer to Lipid IVA
Linked pathways: lipid A disaccharide (E. coli) -> lipid IVA biosynthesis; α-Kdo-(2->4)-α-Kdo-(2->6)-lipid IVA (E. coli) -> (Kdo)2-lipid A biosynthesis (E. coli); CMP-3-deoxy-β-D-manno-octulosonate -> CMP-3-deoxy-D-manno-octulosonate biosynthesis; lipid IVA (E. coli) -> lipid IVA biosynthesis
Evidence in the reference record: experimental
